L-isoleucine degradation I in Ectocarpus subulatus
Subsystem of phaeogem Ectocarpus subulatus, a genome-scale metabolic model of Ectocarpus subulatus. It holds 5 reactions and 16 genes.

reaction | equation | compartment | EC | gene rule | PMID
(2S,3S)-3-hydroxy-2-methylbutanoyl-CoA:NAD+ oxidoreductase | NAD+ + (2S,3S)-3-hydroxy-2-methylbutanoyl-CoA ⇌ H+ + NADH + 2-methylacetoacetyl-CoA | cytosol | - | EsuBft925_7 | -
Propanoyl-CoA:acetyl-CoA C-acyltransferase | 2-methylacetoacetyl-CoA + coenzyme A ⇌ propanoyl-CoA + acetyl-CoA | cytosol | - | (EsuBft175_9) or (EsuBft55_6) or (EsuBft784_8) or (EsuBft2752_4) or (EsuBft371_7) or (EsuBft55_8) or (EsuBft55_7) | -
L-Isoleucine:2-oxoglutarate aminotransferase | L-isoleucine + 2-oxoglutarate ⇌ L-glutamate + (3S)-3-methyl-2-oxopentanoate | cytosol | - | (EsuBft35_28) or (EsuBft101_6) or (EsuBft35_30) or (EsuBft35_33) or (EsuBft35_33 and EsuBft35_30) or (EsuBft35_29) or (EsuBft35_34) | -
(S)-3-methyl-2-oxopentanoate dehydrogenase (acylating) | (3S)-3-methyl-2-oxopentanoate + NAD+ + coenzyme A ⇌ (2S)-2-methylbutanoyl-CoA + NADH + CO2 | cytosol | - | EsuBft356_2 | -
2-methyl branched chain acyl-CoA dehydrogenase | (2S)-2-methylbutanoyl-CoA + an oxidized electron-transfer flavoprotein + H+ ⇌ (E)-2-methylcrotonoyl-CoA + a reduced electron-transfer flavoprotein | cytosol | - | EsuBft186_16 | -

Genes: EsuBft925_7, EsuBft186_16, EsuBft356_2, EsuBft35_28, EsuBft101_6, EsuBft35_30, EsuBft35_33, EsuBft35_29, EsuBft35_34, EsuBft175_9, EsuBft55_6, EsuBft784_8, EsuBft2752_4, EsuBft371_7, EsuBft55_8, EsuBft55_7